EFNB3: predicted functional interactions
Reactome functional interaction network. Organism: Homo sapiens.

EFNB3 has a predicted functional interaction (classifier score) with DLG1 (0.89), RELN (0.91).